Organism: Tarenaya hassleriana
Source: MapMan bin assignment (PLAZA 5.0)

Transporter (6):
THA.LOC104810741, THA.LOC104799417, THA.LOC104810995, THA.LOC104799418, THA.LOC104806537, THA.LOC104810742

Chaperone (2):
THA.LOC104800962, THA.LOC104823187

MapMan bin: Nutrient uptake > metal homeostasis > copper > uptake transport
Identifier: 25.4.3.2
Parent bin: Nutrient uptake > metal homeostasis > copper
Child terms with annotated genes: Nutrient uptake > metal homeostasis > copper > uptake transport > copper transporter (COPT) (6); Nutrient uptake > metal homeostasis > copper > uptake transport > copper chaperone (CCH) (2)
